A KEGG organism pathway
Organism: Styela clava (leathery sea squirt) (Eukaryotes > Animals > other Chordates > Tunicates)
Derived from the reference map by orthology, which does not show that the pathway is active here.

[Interactions and regulation (reference wiring, genes placed by orthology)]
  120339862 [CTNNB1] is linked to 120346409 [CTNNA] (relation type not given).
  120336903 [SRC] activates 120330719 [CTTN] and 120345501 [PTK2].
  120330719 [CTTN] activates 120345166 [DNM1_3].
  120335427 [PIK3R1_2_3]/120328286 [PIK3CA_B_D]/120328689 [PIK3CA_B_D] activates 120328725 [CDC42]/120344505 [CDC42]/120345073 [CDC42].
  120328725 [CDC42]/120344505 [CDC42]/120345073 [CDC42] activates 120327937 [WASL]/120329022 [WASL].
  120327937 [WASL]/120329022 [WASL] activates 120335647 [ACTR2] group (120335647 [ACTR2], 120337491 [ACTR3], 120345035 [ARPC5], 120331238 [ARPC4], 120346326 [ARPC3], 120328148 [ARPC1A_B], 120337962 [ARPC2]).
  120335647 [ACTR2] group activates 120342146 [ACTB_G1] group (120342146 [ACTB_G1], 120342222 [ACTB_G1], 120342224 [ACTB_G1], 120348530 [ACTB_G1], 120348531 [ACTB_G1], 120348686 [ACTB_G1]).
  120329884 [ILK]/120329960 [ILK] phosphorylates 120342004 [PXN].
  120342004 [PXN] activates 120342146 [ACTB_G1] group.
  120326040 [RHOA]/120330934 [RHOA] activates 120342146 [ACTB_G1] group.
  120347046 [VCL] activates 120342146 [ACTB_G1] group.

[Genes]
  120339862: catenin beta-1-like [K02105]
  120346409: catenin alpha-2-like [K05691]
  120342223: hepatocyte growth factor receptor-like [K05099; EC 2.7.10.1]
  120345924: hepatocyte growth factor receptor-like isoform X1 [K05099; EC 2.7.10.1]
  120335427: LOW QUALITY PROTEIN: phosphatidylinositol 3-kinase regulatory subunit gamma-like [K02649]
  120328286: phosphatidylinositol 4,5-bisphosphate 3-kinase catalytic subunit beta isoform-like [K00922; EC 2.7.1.153]
  120328689: LOW QUALITY PROTEIN: phosphatidylinositol 4,5-bisphosphate 3-kinase catalytic subunit alpha isoform-like [K00922; EC 2.7.1.153]
  120343516: crk-like protein [K04438]
  120328725: cell division control protein 42 homolog isoform X1 [K04393]
  120344505: cdc42 homolog [K04393]
  120345073: cdc42 homolog [K04393]
  120329443: ras-related protein Rac1 [K04392]
  120329732: ras-related C3 botulinum toxin substrate 1-like [K04392]
  120343527: ras-related C3 botulinum toxin substrate 1-like [K04392]
  120327937: wiskott-Aldrich syndrome protein-like [K23612]
  120329022: uncharacterized protein LOC120329022 isoform X1 [K23612]
  120335647: actin-related protein 2 isoform X1 [K17260]
  120337491: actin-related protein 3 [K18584]
  120328148: actin-related protein 2/3 complex subunit 1A-like [K05757]
  120337962: actin-related protein 2/3 complex subunit 2-like isoform X1 [K05758]
  120346326: actin-related protein 2/3 complex subunit 3-like [K05756]
  120331238: actin-related protein 2/3 complex subunit 4 [K05755]
  120345035: actin-related protein 2/3 complex subunit 5-A-like [K05754]
  120342146: actin, cytoplasmic 1-like [K05692]
  120342222: actin, cytoplasmic [K05692]
  120342224: actin, cytoplasmic 1 [K05692]
  120348530: actin, cytoplasmic [K05692]
  120348531: actin, cytoplasmic-like isoform X1 [K05692]
  120348686: actin, cytoplasmic-like [K05692]
  120333689: septin-2B-like isoform X1 [K16942]
  120332838: neuronal-specific septin-3-like [K16938]
  120338277: LOW QUALITY PROTEIN: septin-11-like [K16939]
  120342172: SHC-transforming protein 1-like [K06279]
  120345166: dynamin-1-like isoform X1 [K01528; EC 3.6.5.5]
  120345405: clathrin light chain B-like isoform X1 [K04645]
  120341966: clathrin heavy chain 1 [K04646]
  120339019: caveolin-3-like [K06278]
  120339599: caveolin-3-like [K12959]
  120330719: src substrate cortactin-like isoform X1 [K06106]
  120336903: tyrosine-protein kinase JAK2-like [K05704; EC 2.7.10.2]
  120345501: focal adhesion kinase 1-like isoform X1 [K05725; EC 2.7.10.2]
  120342004: paxillin-like isoform X1 [K05760]
  120329884: integrin-linked protein kinase-like [K06272; EC 2.7.11.1]
  120329960: integrin-linked protein kinase-like [K06272; EC 2.7.11.1]
  120328724: mitotic spindle assembly checkpoint protein MAD2B-like [K13728]
  120328068: rho guanine nucleotide exchange factor 26-like [K13744]
  120347407: engulfment and cell motility protein 1-like [K12366]
  120326040: transforming protein RhoA [K04513]
  120330934: rho-related GTP-binding protein RhoA-A-like [K04513]
  120347046: vinculin-like isoform X1 [K05700]

This pathway is Bacterial invasion of epithelial cells - Styela clava (leathery sea squirt).
KEGG pathway sclv05100
Class: Human Diseases > Infectious disease: bacterial
